Organism: Tremella mesenterica. Proteins placed by automatic annotation (unreviewed entries).

Sub-pathway: CTP from UDP
Step 2 of 2: CTP synthase (glutamine hydrolyzing) (EC 6.3.4.2). Genes: M231_00155 (A0A4Q1BWP4)
  UTP + L-glutamine + ATP + H2O = CTP + L-glutamate + ADP + phosphate + 2 H(+) [RHEA:26426]

Pathway: CTP biosynthesis via de novo pathway (pyrimidine metabolism) in Tremella mesenterica.
